# Biosynthesis of various plant secondary metabolites - Bacillus paralicheniformis
KEGG pathway blh00999
Organism: Bacillus paralicheniformis (Prokaryotes > Bacteria > Bacilli > Bacillus)
Projected from a reference pathway through KEGG orthologs, so not all of it need apply to this organism.
Class: Metabolism > Biosynthesis of other secondary metabolites

## Reactions
* L-Methionine => S-Adenosyl-L-methionine. Orthophosphate + Diphosphate + S-Adenosyl-L-methionine <=> ATP + L-Methionine + H2O (R00177, EC 2.5.1.6). Catalysed by S-adenosylmethionine synthetase: metK (BaLi_c32670).
* cis-beta-D-Glucosyl-2-hydroxycinnamate => cis-2-Hydroxycinnamate. cis-beta-D-Glucosyl-2-hydroxycinnamate + H2O <=> cis-2-Hydroxycinnamate + D-Glucose (R04998, EC 3.2.1.21). Catalysed by beta-glucosidase: BaLi_c36070.
* 3-Dehydroshikimate => 3,5-Dehydroshikimate. 3-Dehydroshikimate + NADP+ <=> 3,5-Dehydroshikimate + NADPH + H+ (R12885, EC 1.1.1.25). Catalysed by shikimate dehydrogenase: aroD (BaLi_c28440).
